Organism: Cyanistes caeruleus. Proteins placed by automatic annotation (unreviewed entries).

Sub-pathway: S-methyl-5-thio-alpha-D-ribose 1-phosphate from S-methyl-5'-thioadenosine (phosphorylase route)
Step 1 of 1: S-methyl-5'-thioadenosine phosphorylase (EC 2.4.2.28). Genes: MTAP (A0A8C0UXW1)
  S-methyl-5'-thioadenosine + phosphate = 5-(methylsulfanyl)-alpha-D-ribose 1-phosphate + adenine [RHEA:11852]

Sub-pathway: L-methionine from S-methyl-5-thio-alpha-D-ribose 1-phosphate
Step 2 of 6: methylthioribulose 1-phosphate dehydratase (EC 4.2.1.109). Genes: APIP (A0A8C0TW98)
  5-(methylsulfanyl)-D-ribulose 1-phosphate = 5-methylsulfanyl-2,3-dioxopentyl phosphate + H2O [RHEA:15549]
Step 3 of 6: acireductone synthase (EC 3.1.3.77). Genes: ENOPH1 (A0A8C0ZIU1)
  5-methylsulfanyl-2,3-dioxopentyl phosphate + H2O = 1,2-dihydroxy-5-(methylsulfanyl)pent-1-en-3-one + phosphate [RHEA:21700]
Step 5 of 6: acireductone dioxygenase (Ni(2+)-requiring) (EC 1.13.11.53); acireductone dioxygenase (Fe(2+)-requiring) (EC 1.13.11.54). Genes: ADI1 (A0A8C0UFJ4)
  1,2-dihydroxy-5-(methylsulfanyl)pent-1-en-3-one + O2 = 3-(methylsulfanyl)propanoate + CO + formate + 2 H(+) [RHEA:14161]
  1,2-dihydroxy-5-(methylsulfanyl)pent-1-en-3-one + O2 = 4-methylsulfanyl-2-oxobutanoate + formate + 2 H(+) [RHEA:24504]
Step 5 of 6: acireductone dioxygenase (Fe(2+)-requiring) (EC 1.13.11.54); acireductone dioxygenase (Ni(2+)-requiring) (EC 1.13.11.53). Genes: ADI1 (A0A8C0UJL5)
  1,2-dihydroxy-5-(methylsulfanyl)pent-1-en-3-one + O2 = 4-methylsulfanyl-2-oxobutanoate + formate + 2 H(+) [RHEA:24504]
  1,2-dihydroxy-5-(methylsulfanyl)pent-1-en-3-one + O2 = 3-(methylsulfanyl)propanoate + CO + formate + 2 H(+) [RHEA:14161]

Pathway: L-methionine biosynthesis via salvage pathway (amino-acid biosynthesis) in Cyanistes caeruleus.
